Carbapenem biosynthesis - Paenibacillus bovis
KEGG pathway pbv00332
Organism: Paenibacillus bovis (Prokaryotes > Bacteria > Bacilli > Paenibacillus)
Projected from a reference pathway through KEGG orthologs, so not all of it need apply to this organism.
Class: Metabolism > Biosynthesis of other secondary metabolites

[Reactions]
- L-Glutamate => L-Glutamyl 5-phosphate. ATP + L-Glutamate <=> ADP + L-Glutamyl 5-phosphate (R00239, EC 2.7.2.11). Catalysed by glutamate 5-kinase: AR543_16245.
- L-Glutamyl 5-phosphate => L-Glutamate 5-semialdehyde. L-Glutamate 5-semialdehyde + Orthophosphate + NADP+ <=> L-Glutamyl 5-phosphate + NADPH + H+ (R03313, EC 1.2.1.41). Catalysed by glutamate-5-semialdehyde dehydrogenase: AR543_16250.
